# Caffeine metabolism - Embiotoca jacksoni (black perch)
KEGG pathway eja00232
Organism: Embiotoca jacksoni (black perch) (Eukaryotes > Animals > Fishes > other Teleostei)
Projected from a reference pathway through KEGG orthologs, so not all of it need apply to this organism.
Class: Metabolism > Biosynthesis of other secondary metabolites

[Reactions]
- 1-Methylxanthine => 1-Methyluric acid. 1-Methylxanthine + H2O + Oxygen <=> 1-Methyluric acid + Hydrogen peroxide (R07942, EC 1.17.3.2). Catalysed by xanthine dehydrogenase/oxidase: xdh (138207073).
- 1,3,7-Trimethyluric acid => 3,6,8-Trimethylallantoin. 1,3,7-Trimethyluric acid + Oxygen + 2 H2O <=> 3,6,8-Trimethylallantoin + CO2 + Hydrogen peroxide (R07981, EC 1.7.3.3). Catalysed by urate oxidase: uox (138198543).
- 1,7-Dimethylxanthine <=> 5-Acetylamino-6-formylamino-3-methyluracil (R07940, EC 2.3.1.5). Catalysed by arylamine N-acetyltransferase: 138213255, 138213425, 138213430, 138213431.
- 1,7-Dimethylxanthine => 1,7-Dimethyluric acid. 1,7-Dimethylxanthine + Oxygen + H2O <=> 1,7-Dimethyluric acid + Hydrogen peroxide (R07977, EC 1.17.3.2). Catalysed by xanthine dehydrogenase/oxidase: xdh.
- Theobromine => 3,7-Dimethyluric acid. Theobromine + H2O + Oxygen <=> 3,7-Dimethyluric acid + Hydrogen peroxide (R07978, EC 1.17.3.2). Catalysed by xanthine dehydrogenase/oxidase: xdh.
- 7-Methylxanthine => 7-Methyluric acid. 7-Methylxanthine + Oxygen + H2O <=> 7-Methyluric acid + Hydrogen peroxide (R07979, EC 1.17.3.2). Catalysed by xanthine dehydrogenase/oxidase: xdh.
